One subsystem of EMBL GEMs Flavobacterium cauense R2A 7, a genome-scale metabolic model of Flavobacterium cauense R2A 7: 89 reactions and 41 genes.
The model file names no subsystems; reactions are grouped by the subsystem or pathway that their identifiers have in BiGG, VMH, KEGG or MetaCyc, so a group may be only a fragment of its pathway.

1. Adenylate kinase, EC 2.7.4.3
   AMP + ATP <-> 2 ADP  (cytosol)
   Genes: WP_023570367.1

2. Adentylate kinase (GTP), EC 2.7.4.4
   AMP + GTP <-> ADP + GDP  (cytosol)
   Genes: WP_023570367.1 or WP_023571081.1

3. Ap4A synthetase, EC 2.7.7
   2 ATP + H+ -> P1,P4-Bis(5'-adenosyl) tetraphosphate + Diphosphate  (cytosol)
   Genes: WP_023570816.1

4. Ap4A hydrolase, EC 3.6.1.41
   P1,P4-Bis(5'-adenosyl) tetraphosphate + H2O -> 2 ADP + 2 H+  (cytosol)

5. ATP amine hydrolysis (spontaneous), EC 3.5.4.18
   ATP + H+ + H2O -> ITP + Ammonium  (cytosol)
   Genes: none (spontaneous)

6. Adentylate kinase (ITP)
   AMP + ITP <-> ADP + IDP  (cytosol)
   Genes: WP_023570367.1

7. Nucleoside-triphosphatase (ITP), EC 3.6.1.5
   H2O + ITP -> H+ + IDP + Phosphate  (cytosol)
   Genes: WP_023569238.1

8. Nucleoside triphosphate pyrophosphorylase (itp), EC 3.6.1.8
   H2O + ITP -> H+ + IMP + Diphosphate  (cytosol)
   Genes: WP_023570017.1 or WP_035118694.1

9. 5'-nucleotidase (IMP), EC 3.1.3.5
   H2O + IMP -> Inosine + Phosphate  (cytosol)
   Genes: WP_023569292.1 or WP_023571808.1

10. Purine-nucleoside phosphorylase (Inosine), EC 2.4.2.15
   Inosine + Phosphate <-> Hypoxanthine + Alpha-D-Ribose 1-phosphate  (cytosol)
   Genes: WP_023571282.1 or WP_035117370.1

11. Hypoxanthine phosphoribosyltransferase (Hypoxanthine), EC 2.4.2.8
   Hypoxanthine + 5-Phospho-alpha-D-ribose 1-diphosphate -> IMP + Diphosphate  (cytosol)
   Genes: WP_023570368.1

12. Purine-nucleoside phosphorylase (Deoxyinosine), EC 2.4.2.4
   Deoxyinosine + Phosphate <-> 2-Deoxy-D-ribose 1-phosphate + Hypoxanthine  (cytosol)
   Genes: WP_023571282.1 or WP_035117370.1

13. Deoxyuridine phosphorylase, EC 2.4.2.4
   Deoxyuridine + Phosphate <-> 2-Deoxy-D-ribose 1-phosphate + Uracil  (cytosol)
   Genes: WP_035117370.1

14. Purine-nucleoside phosphorylase (Deoxyadenosine), EC 2.4.2.1
   Deoxyadenosine + Phosphate <-> 2-Deoxy-D-ribose 1-phosphate + Adenine  (cytosol)
   Genes: WP_023571282.1 or WP_035117370.1

15. Purine-nucleoside phosphorylase (Deoxyguanosine), EC 2.4.2.4
   Deoxyguanosine + Phosphate <-> 2-Deoxy-D-ribose 1-phosphate + Guanine  (cytosol)
   Genes: WP_023571282.1 or WP_035117370.1

16. Guanine phosphoribosyltransferase, EC 2.4.2.8
   Guanine + 5-Phospho-alpha-D-ribose 1-diphosphate -> GMP + Diphosphate  (cytosol)
   Genes: WP_023570368.1 or WP_023571738.1

17. Guanylate kinase (GMP:ATP), EC 2.7.4.8
   ATP + GMP <-> ADP + GDP  (cytosol)
   Genes: WP_023571081.1

18. 5'-nucleotidase (GMP), EC 3.1.3.5
   GMP + H2O -> Guanosine + Phosphate  (cytosol)
   Genes: WP_023569292.1 or WP_023571808.1 or WP_023571809.1

19. Purine-nucleoside phosphorylase (Guanosine), EC 2.4.2.15
   Guanosine + Phosphate <-> Guanine + Alpha-D-Ribose 1-phosphate  (cytosol)
   Genes: WP_023571282.1 or WP_035117370.1

20. Purine-nucleoside phosphorylase (Adenosine), EC 2.4.2.1
   Adenosine + Phosphate <-> Adenine + Alpha-D-Ribose 1-phosphate  (cytosol)
   Genes: WP_023571282.1 or WP_035117370.1

21. Adenine deaminase, EC 3.5.4.2
   Adenine + H+ + H2O -> Hypoxanthine + Ammonium  (cytosol)
   Genes: WP_023569974.1

22. Adenine phosphoribosyltransferase, EC 2.4.2.8
   Adenine + 5-Phospho-alpha-D-ribose 1-diphosphate -> AMP + Diphosphate  (cytosol)
   Genes: WP_023571738.1

23. Purine-nucleoside phosphorylase (Xanthosine), EC 2.4.2.1
   Phosphate + Xanthosine <-> Alpha-D-Ribose 1-phosphate + Xanthine  (cytosol)
   Genes: WP_023571282.1 or WP_035117370.1

24. Uracil phosphoribosyltransferase, EC 2.4.2.9
   5-Phospho-alpha-D-ribose 1-diphosphate + Uracil -> Diphosphate + UMP  (cytosol)
   Genes: WP_023569635.1 or WP_023571020.1 or WP_023571415.1

25. 5'-nucleotidase (UMP), EC 3.1.3.5
   H2O + UMP -> Phosphate + Uridine  (cytosol)
   Genes: WP_023569292.1 or WP_023570353.1 or WP_023571808.1 or WP_023571809.1

26. Uridine kinase  ATPUridine, EC 2.7.1.48
   ATP + Uridine -> ADP + H+ + UMP  (cytosol)
   Genes: WP_023570143.1

27. UMP kinase, EC 2.7.4.4
   ATP + UMP <-> ADP + UDP  (cytosol)
   Genes: WP_023571137.1 or WP_023571174.1 or WP_035116798.1

28. Uridine kinase (GTP:Uridine), EC 2.7.1.48
   GTP + Uridine -> GDP + H+ + UMP  (cytosol)
   Genes: WP_023570143.1

29. Cytosine deaminase, EC 3.5.4.1
   Cytosine + H+ + H2O -> Ammonium + Uracil  (cytosol)
   Genes: WP_023570526.1

30. Cytidylate kinase (CMP), EC 2.7.4.25
   ATP + CMP <-> ADP + CDP  (cytosol)
   Genes: WP_023571137.1 or WP_023571174.1 or WP_035116798.1

31. Nucleoside-diphosphate kinase (ATP:CDP), EC 2.7.4.6
   ATP + CDP <-> ADP + CTP  (cytosol)
   Genes: WP_023570090.1

32. Nucleoside-triphosphatase (CTP), EC 3.6.1.5
   CTP + H2O -> CDP + H+ + Phosphate  (cytosol)
   Genes: WP_023569238.1

33. Pyruvate kinase(4), EC 2.7.1.40
   CDP + H+ + Phosphoenolpyruvate -> CTP + Pyruvate  (cytosol)
   Genes: WP_023569521.1

34. Nucleoside triphosphate pyrophosphorylase (ctp), EC 3.6.1.8
   CTP + H2O -> CMP + H+ + Diphosphate  (cytosol)
   Genes: WP_023570017.1

35. Ribonucleoside triphosphate reductase  CTP, EC 1.17.4.2
   CTP + Reduced thioredoxin -> DCTP + H2O + Oxidized thioredoxin  (cytosol)
   Genes: WP_023570170.1 or WP_023570907.1

36. Nucleoside-diphosphate kinase (ATP:dCDP), EC 2.7.4.6
   ATP + DCDP <-> ADP + DCTP  (cytosol)
   Genes: WP_023570090.1

37. Nucleoside triphosphate pyrophosphorylase (dctp), EC 3.6.1.65
   DCTP + H2O -> DCMP + H+ + Diphosphate  (cytosol)
   Genes: WP_023570017.1

38. Cytidylate kinase (dCMP), EC 2.7.4.25
   ATP + DCMP <-> ADP + DCDP  (cytosol)
   Genes: WP_023571174.1 or WP_035116798.1

39. 5'-nucleotidase (dCMP), EC 3.1.3.89
   DCMP + H2O -> Deoxycytidine + Phosphate  (cytosol)
   Genes: WP_023569292.1 or WP_023571809.1

40. Deoxycytidine deaminase, EC 3.5.4.5
   Deoxycytidine + H+ + H2O -> Deoxyuridine + Ammonium  (cytosol)
   Genes: WP_023570393.1

41. Deoxyuridine kinase (ATP:Deoxyuridine), EC 2.7.1.21
   ATP + Deoxyuridine -> ADP + DUMP + H+  (cytosol)
   Genes: WP_023569458.1

42. 5'-nucleotidase (dUMP), EC 3.1.3.89
   DUMP + H2O -> Deoxyuridine + Phosphate  (cytosol)
   Genes: WP_023569292.1 or WP_023570353.1 or WP_023571809.1

43. Thymidylate synthase, EC 2.1.1.45
   DUMP + 5,10-Methylenetetrahydrofolate -> 7,8-Dihydrofolate + DTMP  (cytosol)
   Genes: WP_023569271.1

44. DTMP kinase, EC 2.7.4.9
   ATP + DTMP <-> ADP + DTDP  (cytosol)

45. Nucleoside-diphosphate kinase (ATP:dTDP), EC 2.7.4.6
   ATP + DTDP <-> ADP + DTTP  (cytosol)
   Genes: WP_023570090.1

46. Nucleoside triphosphate pyrophosphorylase (dttp), EC 3.6.1.19
   DTTP + H2O -> DTMP + H+ + Diphosphate  (cytosol)
   Genes: WP_023570017.1

47. 5'-nucleotidase (dTMP), EC 3.1.3.89
   DTMP + H2O -> Phosphate + Thymidine  (cytosol)
   Genes: WP_023569292.1 or WP_023570353.1 or WP_023571809.1

48. Thymidine kinase (ATP:thymidine), EC 2.7.1.21
   ATP + Thymidine -> ADP + DTMP + H+  (cytosol)
   Genes: WP_023569458.1

49. Uridylate kinase (dUMP), EC 2.7.4.9
   ATP + DUMP <-> ADP + DUDP  (cytosol)
   Genes: WP_023571174.1

50. Nucleoside-diphosphate kinase (ATP:dUDP), EC 2.7.4.6
   ATP + DUDP <-> ADP + DUTP  (cytosol)
   Genes: WP_023570090.1

51. DUTP diphosphatase, EC 3.6.1.23
   DUTP + H2O -> DUMP + H+ + Diphosphate  (cytosol)
   Genes: WP_023569617.1

52. Ribonucleoside-diphosphate reductase (CDP), EC 1.17.4.1
   CDP + Reduced thioredoxin -> DCDP + H2O + Oxidized thioredoxin  (cytosol)
   Genes: WP_023569337.1 or (WP_023570514.1 and WP_023570515.1) or (WP_023570170.1 and WP_023570514.1 and WP_023570515.1)

53. GTP amine hydrolysis (spontaneous)
   GTP + H+ + H2O -> Ammonium + XTP  (cytosol)
   Genes: none (spontaneous)

54. Nucleoside triphosphate pyrophosphorylase (xtp), EC 3.6.1.66
   H2O + XTP -> H+ + Diphosphate + Xanthosine 5'-phosphate  (cytosol)
   Genes: WP_035118694.1

55. 5'-nucleotidase (XMP), EC 3.1.3.5
   H2O + Xanthosine 5'-phosphate -> Phosphate + Xanthosine  (cytosol)
   Genes: WP_023569292.1 or WP_023571808.1 or WP_023571809.1

56. Nucleoside-diphosphate kinase (ATP:GDP), EC 2.7.4.6
   ATP + GDP <-> ADP + GTP  (cytosol)
   Genes: WP_023570090.1

57. Nucleoside-diphosphate kinase (ATP:UDP), EC 2.7.4.6
   ATP + UDP <-> ADP + UTP  (cytosol)
   Genes: WP_023570090.1

58. Nucleoside triphosphate pyrophosphorylase (utp), EC 3.6.1.8
   H2O + UTP -> H+ + Diphosphate + UMP  (cytosol)
   Genes: WP_023570017.1

59. Ribonucleoside triphosphate reductase  UTP, EC 1.17.4.2
   Reduced thioredoxin + UTP -> DUTP + H2O + Oxidized thioredoxin  (cytosol)
   Genes: WP_023570170.1 or WP_023570907.1

60. Nicotinate-nucleotide adenylyltransferase, EC 2.7.7.18
   ATP + H+ + Nicotinate D-ribonucleotide <-> Deamino-NAD+ + Diphosphate  (cytosol)
   Genes: WP_023571080.1

61. 5'-nucleotidase (CMP), EC 3.1.3.91
   CMP + H2O -> Cytidine + Phosphate  (cytosol)
   Genes: WP_023569292.1 or WP_023571808.1 or WP_023571809.1

62. Cytidine deaminase, EC 3.5.4.5
   Cytidine + H+ + H2O -> Ammonium + Uridine  (cytosol)
   Genes: WP_023570393.1

63. ATP:cytidine 5'-phosphotransferase, EC 2.7.1.48
   ATP + Cytidine -> ADP + CMP + H+  (cytosol)
   Genes: WP_023570143.1

64. Cytidine kinase (GTP), EC 2.7.1.48
   Cytidine + GTP -> CMP + GDP + H+  (cytosol)
   Genes: WP_023570143.1

65. 5'-nucleotidase (AMP), EC 3.1.3.5
   AMP + H2O -> Adenosine + Phosphate  (cytosol)
   Genes: WP_023569292.1 or WP_023571808.1 or WP_023571809.1

66. Adenosine deaminase, EC 3.5.4.4
   Adenosine + H+ + H2O -> Inosine + Ammonium  (cytosol)
   Genes: WP_023571485.1

67. Adenosine kinase, EC 2.7.1.74
   Adenosine + ATP -> ADP + AMP + H+  (cytosol)
   Genes: WP_023569258.1 or WP_023569514.1 or WP_023570367.1

68. Nucleoside-triphosphatase (GTP), EC 3.6.5.6
   GTP + H2O -> GDP + H+ + Phosphate  (cytosol)
   Genes: WP_023569238.1

69. Nucleoside triphosphate pyrophosphorylase (gtp), EC 3.6.1.8
   GTP + H2O -> GMP + H+ + Diphosphate  (cytosol)
   Genes: WP_023570017.1 or WP_023571849.1

70. Nucleoside triphosphate pyrophosphorylase (atp), EC 3.6.1.8
   ATP + H2O -> AMP + H+ + Diphosphate  (cytosol)
   Genes: WP_023570017.1

71. Pyruvate kinase(2), EC 2.7.1.40
   H+ + Phosphoenolpyruvate + UDP -> Pyruvate + UTP  (cytosol)
   Genes: WP_023569521.1

72. Pyruvate kinase(3), EC 2.7.1.40
   GDP + H+ + Phosphoenolpyruvate -> GTP + Pyruvate  (cytosol)
   Genes: WP_023569521.1

73. Ribonucleoside-diphosphate reductase (ADP), EC 1.17.4.1
   ADP + Reduced thioredoxin -> DADP + H2O + Oxidized thioredoxin  (cytosol)
   Genes: WP_023569337.1 or (WP_023570514.1 and WP_023570515.1) or (WP_023570170.1 and WP_023570514.1 and WP_023570515.1)

74. Deoxyadenylate kinase, EC 2.7.4.3
   ATP + DAMP <-> ADP + DADP  (cytosol)
   Genes: WP_023570041.1 or WP_023570367.1

75. Nucleoside-diphosphate kinase (ATP:dADP), EC 2.7.4.6
   ATP + DADP <-> ADP + DATP  (cytosol)
   Genes: WP_023570090.1

76. DATP amine hydrolysis (spontaneous)
   DATP + H+ + H2O -> DITP + Ammonium  (cytosol)
   Genes: none (spontaneous)

77. Nucleoside triphosphate pyrophosphorylase (ditp), EC 3.6.1.66
   DITP + H2O -> DIMP + H+ + Diphosphate  (cytosol)
   Genes: WP_023570017.1 or WP_035118694.1

78. 5'-nucleotidase (dIMP)
   DIMP + H2O -> Deoxyinosine + Phosphate  (cytosol)

79. Nucleoside triphosphate pyrophosphorylase (datp), EC 3.6.1.19
   DATP + H2O -> DAMP + H+ + Diphosphate  (cytosol)
   Genes: WP_023570017.1

80. 5'-nucleotidase (dAMP), EC 3.1.3.89
   DAMP + H2O -> Deoxyadenosine + Phosphate  (cytosol)
   Genes: WP_023569292.1 or WP_023571809.1

81. Ribonucleoside-diphosphate reductase (GDP), EC 1.17.4.1
   GDP + Reduced thioredoxin -> DGDP + H2O + Oxidized thioredoxin  (cytosol)
   Genes: WP_023569337.1 or (WP_023570514.1 and WP_023570515.1) or (WP_023570170.1 and WP_023570514.1 and WP_023570515.1)

82. Deoxyguanylate kinase (dGMP:ATP), EC 2.7.4.8
   ATP + DGMP <-> ADP + DGDP  (cytosol)
   Genes: WP_023571081.1

83. Nucleoside-diphosphate kinase (ATP:dGDP), EC 2.7.4.6
   ATP + DGDP <-> ADP + DGTP  (cytosol)
   Genes: WP_023570090.1

84. Nucleoside triphosphate pyrophosphorylase (dgtp), EC 3.6.1.19
   DGTP + H2O -> DGMP + H+ + Diphosphate  (cytosol)
   Genes: WP_023570017.1 or WP_023571849.1

85. 5'-nucleotidase (dGMP), EC 3.1.3.89
   DGMP + H2O -> Deoxyguanosine + Phosphate  (cytosol)
   Genes: WP_023569292.1 or WP_023571809.1

86. Nucleoside triphosphate tripolyhydrolase, EC 3.1.5.1
   DGTP + H2O -> Deoxyguanosine + Inorganic triphosphate  (cytosol)
   Genes: WP_035117817.1

87. Ribonucleoside-diphosphate reductase (UDP), EC 1.17.4.1
   Reduced thioredoxin + UDP -> DUDP + H2O + Oxidized thioredoxin  (cytosol)
   Genes: WP_023569337.1 or (WP_023570514.1 and WP_023570515.1) or (WP_023570170.1 and WP_023570514.1 and WP_023570515.1)

88. Ribonucleoside triphosphate reductase  ATP, EC 1.17.4.2
   ATP + Reduced thioredoxin -> DATP + H2O + Oxidized thioredoxin  (cytosol)
   Genes: WP_023570170.1 or WP_023570907.1

89. Ribonucleoside triphosphate reductase  GTP, EC 1.17.4.2
   GTP + Reduced thioredoxin -> DGTP + H2O + Oxidized thioredoxin  (cytosol)
   Genes: WP_023570170.1 or WP_023570907.1

Subsystem: Nucleotide Salvage Pathway